L-homocysteine biosynthesis in Pedobacter psychrodurus

Class: Amino-acid biosynthesis. Proteins placed by automatic annotation (unreviewed entries).

Sub-pathway: L-homocysteine from S-adenosyl-L-homocysteine
Step 1 of 1: adenosylhomocysteinase (EC 3.13.2.1). Genes: ahcY (EZ456_19235, A0A4R0PKW4)
  S-adenosyl-L-homocysteine + H2O = L-homocysteine + adenosine [RHEA:21708]
